Phenylalanine metabolism in Oceanobacillus caeni HM6
Subsystem of AGORA2 Oceanobacillus caeni HM6, a genome-scale metabolic model of Oceanobacillus caeni HM6, version 2.01. It holds 11 reactions and 10 genes.
Reactions are grouped by the subsystem they have in other AGORA2 strains.

1. 3-deoxy-D-arabino-heptulosonate 7-phosphate synthetase, EC 4.1.2.15
   D-Erythrose 4-phosphate + H2O + Phosphoenolpyruvate → 2-Dehydro-3-deoxy-D-arabino-heptonate 7-phosphate + phosphate  (cytoplasm)
   Genes: unknown gene and AFL42_RS05060 and unknown gene

2. 3-dehydroquinate synthase, EC 4.2.3.4
   2-Dehydro-3-deoxy-D-arabino-heptonate 7-phosphate → 3-Dehydroquinate + phosphate  (cytoplasm)
   Genes: AFL42_RS07585

3. 3-dehydroquinate dehydratase, irreversible, EC 4.2.1.10
   3-Dehydroquinate → 3-Dehydroshikimate + H2O  (cytoplasm)
   Genes: AFL42_RS01380

4. shikimate dehydrogenase, EC 1.1.1.25
   3-Dehydroshikimate + H+ + NADPH ⇌ NADP+ + Shikimate  (cytoplasm)
   Genes: AFL42_RS16040

5. shikimate kinase, EC 2.7.1.71
   ATP + Shikimate → ADP + H+ + Shikimate 5-phosphate  (cytoplasm)
   Genes: AFL42_RS01390

6. 3-phosphoshikimate 1-carboxyvinyltransferase, EC 2.5.1.19
   Phosphoenolpyruvate + Shikimate 5-phosphate ⇌ 5-O-(1-Carboxyvinyl)-3-phosphoshikimate + phosphate  (cytoplasm)
   Genes: AFL42_RS07570

7. chorismate synthase, EC 4.2.3.5
   5-O-(1-Carboxyvinyl)-3-phosphoshikimate → chorismate + phosphate  (cytoplasm)
   Genes: AFL42_RS07590

8. chorismate mutase, EC 5.4.99.5
   chorismate → Prephenate  (cytoplasm)
   Genes: AFL42_RS07580

9. L-arogenate:2-oxoglutarate aminotransferase, EC 2.6.1.57
   L-Arogenate + Oxaloacetate ⇌ L-aspartate + Prephenate  (cytoplasm)
   Genes: AFL42_RS09260

10. 4-hydroxy-2-oxopentanoate aldolase, EC 4.1.3.39
   4-Hydroxy-2-oxopentanoate → Acetaldehyde + Pyruvate  (cytoplasm)
   Genes: AFL42_RS10285

11. Phenylalanine Transaminase, EC 2.6.1.1, 2.6.1.42, 2.6.1.5, 2.6.1.57, 2.6.1.58, 2.6.1.9
   2-Oxoglutarate + L-phenylalanine ⇌ L-glutamate + keto-phenylpyruvate  (cytoplasm)
   Genes: AFL42_RS09260 and unknown gene

Genes: AFL42_RS07580, AFL42_RS07590, AFL42_RS05060, AFL42_RS07585, AFL42_RS01380, AFL42_RS10285, AFL42_RS09260, AFL42_RS07570, AFL42_RS16040, AFL42_RS01390